One subsystem of 2748301.3 (emmamglass/ProbioticsAndWomensHealth), a genome-scale metabolic model of Streptococcus vaginalis: 9 reactions and 14 genes.
The model file names no subsystems; reactions are grouped by the subsystem or pathway that their identifiers have in BiGG, VMH, KEGG or MetaCyc, so a group may be only a fragment of its pathway.
The model names genes by KEGG entries, such as scg:SCI_1002. These are probably homologs, not this organism's own genes.

reaction | equation | compartment | EC | gene rule | PMID
5'-deoxy-5-fluorocytidine aminohydrolase | 5'-Deoxy-5-fluorocytidine + H2O + H+ <=> Doxifluridine + NH3 | cytosol | 3.5.4.5 | scg:SCI_1002 or sans:DK43_08140 or fpr:FP2_09840 or sagp:V193_04415 | -
6-Methylthiopurine 5'-Monophosphate Ribonucleotide:Diphosphate Phospho-D-Ribosyltransferase | 6-Methylmercaptopurine + PRPP <=> 6-Methylthioinosine-5'-monophosphate + PPi + H+ | cytosol | 2.4.2.8 | sanc:SANR_0013 | -
6-Thioinosine 5'-Monophosphate:Diphosphate Phospho-D-Ribosyltransferase | Mercaptopurine + PRPP <=> 6-Thioinosine 5'-monophosphate + PPi + H+ | cytosol | 2.4.2.8 | sanc:SANR_0013 | -
6-thioinosine 5'-monophosphate:NAD+ oxidoreductase | NAD + 6-Thioinosine 5'-monophosphate + H2O <=> 6-Thioxanthine 5'-monophosphate + NADH + H+ | cytosol | 1.1.1.205 | fte:Fluta_0943 or sang:SAIN_1825 or ptq:P700755_002655 | -
6-Thioxanthine 5'-Monophosphate:L-Glutamine Amido-Ligase (Amp-Forming) | H2O + ATP + L-Glutamine + 6-Thioxanthine 5'-monophosphate <=> 6-Thioguanosine monophosphate + PPi + AMP + L-Glutamate + 3 H+ | cytosol | 6.3.5.2 | sang:SAIN_0941 | -
6-Thioguanosine Monophosphate:Diphosphate Phospho-D-Ribosyltransferase | Thioguanine + PRPP <=> PPi + H+ + 6-Thioguanosine monophosphate | cytosol | 2.4.2.8 | sanc:SANR_0013 | -
ATP:5-fluorodeoxyuridine 5'-phosphotransferase | Floxuridine + ATP <=> 5-Fluorodeoxyuridine monophosphate + ADP + H+ | cytosol | 2.7.1.21 | spei:EHW89_04330 | -
5-fluorouridine:phosphate alpha-D-ribosyltransferase | 5-FU + Ribose 1-phosphate => 5-Fluorouridine + Phosphate | cytosol | 2.4.2.3 | spoa:EQM13_03920 | -
ATP:5-fluorouridine 5'-phosphotransferase | 5-Fluorouridine + ATP <=> 5-Fluorouridine monophosphate + ADP + H+ | cytosol | 2.7.1.48 | spei:EHW89_03500 or sib:SIR_1761 or sang:SAIN_1702 | -

Genes: fte:Fluta_0943, sang:SAIN_1825, ptq:P700755_002655, sang:SAIN_0941, spei:EHW89_03500, sib:SIR_1761, sang:SAIN_1702, scg:SCI_1002, sans:DK43_08140, fpr:FP2_09840, sagp:V193_04415, sanc:SANR_0013, spei:EHW89_04330, spoa:EQM13_03920

Subsystem: Drug metabolism - other enzymes